2682456.3 (emmamglass/ProbioticsAndWomensHealth): Glutathione metabolism
Organism: Veillonella nakazawae
4 reactions and 4 genes.
The model file names no subsystems; reactions are grouped by the subsystem or pathway that their identifiers have in BiGG, VMH, KEGG or MetaCyc, so a group may be only a fragment of its pathway.
Identifiers like vdn:NCTC11831_00261 are KEGG genes, often of other species, which seem to stand in for this genome's matching genes.

- R-S-Cysteinylglycine + H2O <=> Glycine + R-S-Alanine in the cytosol. Cytosol Aminopeptidase (EC 3.4.11.1, 3.4.11.2, 3.4.11.23), encoded by vdn:NCTC11831_00261 or tid:Thein_1728.
- Cys-Gly + H2O <=> L-Cysteine + Glycine in the cytosol. L-cysteinylglycine dipeptidase (EC 3.4.11.1, 3.4.11.2, 3.4.11.23), encoded by vdn:NCTC11831_00261 or tid:Thein_1728.
- Oxidized glutathione + NADPH + H+ <=> 2 GSH + NADP in the cytosol. Glutathione Reductase (Nadph) (EC 1.6.4.2, 1.8.1.7), encoded by llm:llmg_2331.
- Cadaverine + S-Adenosylmethioninamine <=> Aminopropylcadaverine + H+ + 5-Methylthioadenosine in the cytosol. S-adenosylmethioninamine:cadaverine 3-aminopropyltransferase (EC 2.5.1.16), encoded by vdn:NCTC11831_01478.

Genes: vdn:NCTC11831_00261, tid:Thein_1728, llm:llmg_2331, vdn:NCTC11831_01478